S-adenosyl-L-methionine biosynthesis in Marinobacter psychrophilus

Class: Amino-acid biosynthesis. Proteins placed by automatic annotation (unreviewed entries).

Sub-pathway: S-adenosyl-L-methionine from L-methionine
Step 1 of 1: methionine adenosyltransferase (EC 2.5.1.6). Genes: metK (ABA45_14695, A0A0H4I6Y2)
  L-methionine + ATP + H2O = S-adenosyl-L-methionine + phosphate + diphosphate [RHEA:21080]
